A KEGG organism pathway
Organism: Hyaena hyaena (striped hyena) (Eukaryotes > Animals > Mammals > Carnivora)
Projected from a reference pathway through KEGG orthologs, so not all of it need apply to this organism.

## Genes
120224616: cystic fibrosis transmembrane conductance regulator [K05031; EC 5.6.1.6]
ABCC8 (120234808): ATP-binding cassette subfamily C (CFTR/MRP) member 8 [K05032]
ABCC9 (120236009): ATP-binding cassette sub-family C member 9 isoform X1 [K05033]
ABCA1 (120236994): ATP-binding cassette, subfamily A (ABC1), member 1 [K05641]
ABCA2 (120226442): ATP-binding cassette, subfamily A (ABC1), member 2 [K05642]
ABCA4 (120234567): ATP-binding cassette, subfamily A (ABC1), member 4 [K05644]
ABCA7 (120242397): ATP-binding cassette, subfamily A (ABC1), member 7 [K05645]
ABCA12 (120232415): ATP-binding cassette, subfamily A (ABC1), member 12 [K05646]
ABCA13 (120234039): ATP binding cassette, subfamily A (ABC1), member 13 [K05647]
ABCA5 (120230253): ATP-binding cassette, subfamily A (ABC1), member 5 [K05648]
ABCA6 (120230251): ATP-binding cassette, subfamily A (ABC1), member 6 [K05649]
ABCA8 (120230269): ATP-binding cassette, subfamily A (ABC1), member 8 [K05650]
ABCA9 (120230252): ATP-binding cassette, subfamily A (ABC1), member 9 [K05651]
ABCA10 (120230255): ATP-binding cassette, subfamily A (ABC1), member 10 [K05652]
TAP1 (120238159): antigen peptide transporter 1 [K05653; EC 7.4.2.14]
TAP2 (120238160): antigen peptide transporter 2 [K05654; EC 7.4.2.14]
ABCB8 (120230938): ATP-binding cassette, subfamily B (MDR/TAP), member 8 [K05655]
ABCB9 (120222767): ATP-binding cassette, subfamily B (MDR/TAP), member 9 [K05656]
ABCB10 (120237838): ATP-binding cassette, subfamily B (MDR/TAP), member 10 [K05657]
ABCB1 (120222234): ATP-dependent translocase ABCB1 [K05658; EC 7.6.2.2]
ABCB4 (120222235): ATP-binding cassette, subfamily B (MDR/TAP), member 4 [K05659; EC 7.6.2.2]
ABCB5 (120236215): ATP-binding cassette, subfamily B (MDR/TAP), member 5 [K05660]
ABCB6 (120232461): ATP-binding cassette, subfamily B (MDR/TAP), member 6 [K05661]
ABCB7 (120226488): ATP-binding cassette, subfamily B (MDR/TAP), member 7 [K05662]
ABCB11 (120242845): bile salt export pump isoform X1 [K05664]
ABCC1 (120232715): ATP-binding cassette, subfamily C (CFTR/MRP), member 1 [K05665; EC 7.6.2.3]
ABCC2 (120243195): ATP-binding cassette, subfamily C (CFTR/MRP), member 2 [K05666]
ABCC3 (120229093): ATP-binding cassette, subfamily C (CFTR/MRP), member 3 [K05667]
ABCC5 (120238082): ATP-binding cassette, subfamily C (CFTR/MRP), member 5 [K05668]
ABCC6 (120232721): ATP-binding cassette, subfamily C (CFTR/MRP), member 6 [K05669]
120240991: ATP-binding cassette, subfamily C (CFTR/MRP), member 13 [K05670]
ABCC11 (120238406): ATP-binding cassette, subfamily C (CFTR/MRP), member 11 [K05671]
ABCC12 (120238186): ATP-binding cassette, subfamily C (CFTR/MRP), member 12 [K05672]
ABCC4 (120240853): ATP-binding cassette, subfamily C (CFTR/MRP), member 4 [K05673]
ABCC10 (120231227): ATP-binding cassette, subfamily C (CFTR/MRP), member 10 [K05674]
ABCD1 (120221710): ATP-binding cassette, subfamily D (ALD), member 1 [K05675; EC 7.6.2.4]
ABCD2 (120220527): ATP-binding cassette, subfamily D (ALD), member 2 [K05676; EC 7.6.2.4]
ABCD3 (120229449): ATP-binding cassette, subfamily D (ALD), member 3 [K05677; EC 7.6.2.4]
ABCD4 (120231949): ATP-binding cassette, subfamily D (ALD), member 4 [K05678; EC 7.6.2.8]
ABCG1 (120240664): ATP-binding cassette, subfamily G (WHITE), member 1 [K05679]
ABCG4 (120229944): ATP-binding cassette, subfamily G (WHITE), member 4 [K05680]
ABCG2 (120221183): broad substrate specificity ATP-binding cassette transporter ABCG2 [K05681]
ABCG5 (120232026): ATP-binding cassette, subfamily G (WHITE), member 5 (sterolin 1) [K05683]
ABCG8 (120232025): ATP-binding cassette, subfamily G (WHITE), member 8 (sterolin 2) [K05684]
DEFB1 (120221650): beta-defensin 1 [K23125]

The pathway described above: ABC transporters - Hyaena hyaena (striped hyena)
KEGG pathway hhv02010
Class: Environmental Information Processing > Membrane transport
